# Protein modification > acetylation > NatA N-terminal acetylase complex > auxiliary component NAA15

Organism: Dioscorea dumetorum
Source: MapMan bin assignment (PLAZA 5.0)

Genes assigned to this bin (1):
- DDU556G0742

Identifier: 18.2.1.2
Parent bin: Protein modification > acetylation > NatA N-terminal acetylase complex
